Thiamine metabolism - Legionella lytica
KEGG pathway lly00730
Organism: Legionella lytica (Prokaryotes > Bacteria > other Gammaproteobacteria > Legionella)
Projected from a reference pathway through KEGG orthologs, so not all of it need apply to this organism.
Class: Metabolism > Metabolism of cofactors and vitamins

## Thiamine salvage pathway, HMP/HET => TMP (module M00899, complete in this genome)
(1) 5-(2-Hydroxyethyl)-4-methylthiazole => 4-Methyl-5-(2-phosphooxyethyl)thiazole. ATP + 5-(2-Hydroxyethyl)-4-methylthiazole <=> ADP + 4-Methyl-5-(2-phosphooxyethyl)thiazole (R04448, EC 2.7.1.50). Catalysed by hydroxyethylthiazole kinase: thiM (J2N86_11085).
(2) New starting compound: 4-Amino-5-hydroxymethyl-2-methylpyrimidine => 4-Amino-2-methyl-5-(phosphooxymethyl)pyrimidine. ATP + 4-Amino-5-hydroxymethyl-2-methylpyrimidine <=> ADP + 4-Amino-2-methyl-5-(phosphooxymethyl)pyrimidine (R03471, EC 2.7.1.49). Catalysed by hydroxymethylpyrimidine/phosphomethylpyrimidine kinase: thiD (J2N86_11090); hydroxymethylpyrimidine kinase / phosphomethylpyrimidine kinase / thiamine-phosphate diphosphorylase: thiE (J2N86_06295).
(3) 4-Amino-2-methyl-5-(phosphooxymethyl)pyrimidine => 4-Amino-5-hydroxymethyl-2-methylpyrimidine diphosphate. ATP + 4-Amino-2-methyl-5-(phosphooxymethyl)pyrimidine <=> ADP + 4-Amino-5-hydroxymethyl-2-methylpyrimidine diphosphate (R04509, EC 2.7.4.7). Catalysed by hydroxymethylpyrimidine/phosphomethylpyrimidine kinase: thiD; hydroxymethylpyrimidine kinase / phosphomethylpyrimidine kinase / thiamine-phosphate diphosphorylase: thiE.
(4) 4-Amino-5-hydroxymethyl-2-methylpyrimidine diphosphate + 4-Methyl-5-(2-phosphooxyethyl)thiazole => Thiamin monophosphate. 4-Amino-5-hydroxymethyl-2-methylpyrimidine diphosphate + 4-Methyl-5-(2-phosphooxyethyl)thiazole <=> Diphosphate + Thiamin monophosphate (R03223, EC 2.5.1.3). Catalysed by hydroxymethylpyrimidine kinase / phosphomethylpyrimidine kinase / thiamine-phosphate diphosphorylase: thiE.

## Further reactions
- 4-Amino-5-hydroxymethyl-2-methylpyrimidine diphosphate + 2-(2-Carboxy-4-methylthiazol-5-yl)ethyl phosphate => Thiamin monophosphate. 4-Amino-5-hydroxymethyl-2-methylpyrimidine diphosphate + 2-(2-Carboxy-4-methylthiazol-5-yl)ethyl phosphate <=> Thiamin monophosphate + Diphosphate + CO2 (R10712, EC 2.5.1.3). Catalysed by hydroxymethylpyrimidine kinase / phosphomethylpyrimidine kinase / thiamine-phosphate diphosphorylase: thiE.
- Thiamin monophosphate => Thiamin diphosphate. ATP + Thiamin monophosphate <=> ADP + Thiamin diphosphate (R00617, EC 2.7.4.16). Catalysed by thiamine-monophosphate kinase: thiL (J2N86_05340).
- Thiamin monophosphate => Thiamine. Thiamin monophosphate + H2O <=> Thiamine + Orthophosphate (R02135, EC 3.1.3.100). Catalysed by ribosome biogenesis GTPase / thiamine phosphate phosphatase: rsgA (J2N86_02780).
- Thiamine => Thiamin diphosphate. ATP + Thiamine <=> AMP + Thiamin diphosphate (R00619, EC 2.7.6.2). Catalysed by thiamine pyrophosphokinase: J2N86_11945.
- Pyridoxal phosphate => 4-Amino-2-methyl-5-(phosphooxymethyl)pyrimidine. Pyridoxal phosphate + L-Histidine <=> 4-Amino-2-methyl-5-(phosphooxymethyl)pyrimidine (R10686). Catalysed by pyrimidine precursor biosynthesis enzyme: J2N86_04960.
- Thiamin diphosphate => Thiamin monophosphate. Thiamin diphosphate + H2O <=> Thiamin monophosphate + Orthophosphate (R00615, EC 3.6.1.-). Catalysed by ribosome biogenesis GTPase / thiamine phosphate phosphatase: rsgA.
- Thiamin diphosphate => Thiamin triphosphate. Thiamin diphosphate + ADP <=> Thiamin triphosphate + AMP (R11319, EC 2.7.4.3). Catalysed by adenylate kinase: adk (J2N86_09260).
- [Enzyme]-cysteine + L-Cysteine => [Enzyme]-S-sulfanylcysteine. [Enzyme]-cysteine + L-Cysteine <=> [Enzyme]-S-sulfanylcysteine + L-Alanine (R07460, EC 2.8.1.7). Catalysed by cysteine desulfurase: J2N86_07470.

## Modules complete in this genome
- Thiamine salvage pathway, HMP/HET => TMP (M00899)
